EMBL GEMs Moraxella osloensis CCUG 350: Fatty Acid Degradation
Organism: Moraxella osloensis CCUG 350
3 reactions and 3 genes.
The model file names no subsystems; reactions are grouped by the subsystem or pathway that their identifiers have in BiGG, VMH, KEGG or MetaCyc, so a group may be only a fragment of its pathway.

- Crotonoyl-CoA + H+ + NADH → Butanoyl-CoA + NAD+ in the cytosol. Acyl-CoA dehydrogenase (butanoyl-CoA) (EC 1.3.99.2), encoded by AXE82_RS00500 [WP_062330217_1].
- H+ + Trans-Hex-2-enoyl-CoA + NADH → Hexanoyl-CoA (n-C6:0CoA) + NAD+ in the cytosol. Acyl-CoA dehydrogenase (hexanoyl-CoA) (EC 1.3.1.44), encoded by AXE82_RS00500 [WP_062330217_1].
- ATP + CoA + Tetradecanoate (n-C14:0) → AMP + Diphosphate + Tetradecanoyl-CoA (n-C14:0CoA) in the cytosol. Fatty acid  CoA ligase  tetradecanoate, encoded by AXE82_RS07695 [WP_062333273_1] or WP_082741416.1.